MapMan bin: Amino acid metabolism > biosynthesis > glutamate family > arginine and ornithine transporter
Species: Vanilla planifolia
Database: MapMan bin assignment (PLAZA 5.0)
Identifier: 4.1.1.3
Parent bin: Amino acid metabolism > biosynthesis > glutamate family

Genes assigned to this bin (1):
- HPP92_017548
